Tetrapisispora_phaffii (Yeast-Species-GEMs, models): Tyrosine metabolism
Organism: Tetrapisispora phaffii
32 reactions and 16 genes.

1. mitochondrial alcohol dehydrogenase (r_0165), EC 1.1.1.1
   acetaldehyde + H+ + NADH -> ethanol + NAD  (mitochondrion)
   Genes: ADH3

2. aldehyde dehydrogenase (2-methylbutanol, NAD) (r_0166), EC 1.1.1.-, 1.1.1.1, 1.1.1.284
   2-methylbutanal + H+ + NADH -> 2-methylbutanol + NAD  (cytoplasm)
   Genes: ADH5 or SFA1 or ADH1

3. aldehyde dehydrogenase (2-methylbutanol, NAD) (r_0167), EC 1.1.1.1
   2-methylbutanal + H+ + NADH -> 2-methylbutanol + NAD  (mitochondrion)
   Genes: ADH3

4. aldehyde dehydrogenase (2-phenylethanol, NAD) (r_0169), EC 1.1.1.-, 1.1.1.1, 1.1.1.284
   H+ + NADH + phenylacetaldehyde -> 2-phenylethanol + NAD  (cytoplasm)
   Genes: ADH5 or SFA1 or ADH1

5. aldehyde dehydrogenase (2-phenylethanol, NAD) (r_0170), EC 1.1.1.1
   H+ + NADH + phenylacetaldehyde -> 2-phenylethanol + NAD  (mitochondrion)
   Genes: ADH3

6. aldehyde dehydrogenase (3-aminopropanal, NAD) (r_0172), EC 1.2.1.3
   3-aminopropanal + H2O + NAD -> beta-alanine + 2 H+ + NADH  (cytoplasm)
   Genes: HFD1 or ALD2

7. aldehyde dehydrogenase (isoamyl alcohol, NAD) (r_0179), EC 1.1.1.-, 1.1.1.1, 1.1.1.284
   3-methylbutanal + H+ + NADH -> isoamylol + NAD  (cytoplasm)
   Genes: ADH5 or SFA1 or ADH1

8. aldehyde dehydrogenase (isoamyl alcohol, NAD) (r_0180), EC 1.1.1.1
   3-methylbutanal + H+ + NADH -> isoamylol + NAD  (mitochondrion)
   Genes: ADH3

9. aldehyde dehydrogenase (isobutyl alcohol, NAD) (r_0182), EC 1.1.1.-, 1.1.1.1, 1.1.1.284
   H+ + isobutyraldehyde + NADH -> isobutanol + NAD  (cytoplasm)
   Genes: ADH5 or SFA1 or ADH1

10. aldehyde dehydrogenase (isobutyl alcohol, NAD) (r_0183), EC 1.1.1.1
   H+ + isobutyraldehyde + NADH -> isobutanol + NAD  (mitochondrion)
   Genes: ADH3

11. aldehyde dehydrogenase (phenylacetaldehyde, NAD) (r_0185), EC 1.2.1.3
   H2O + NAD + phenylacetaldehyde -> 2 H+ + NADH + phenylacetic acid  (cytoplasm)
   Genes: ALD2

12. aldehyde dehydrogenase (tryptophol, NAD) (r_0186), EC 1.1.1.-, 1.1.1.1, 1.1.1.284
   H+ + indol-3-ylacetaldehyde + NADH -> NAD + tryptophol  (cytoplasm)
   Genes: ADH5 or SFA1 or ADH1

13. aldehyde dehydrogenase (tryptophol, NAD) (r_0187), EC 1.1.1.1
   H+ + indol-3-ylacetaldehyde + NADH -> NAD + tryptophol  (mitochondrion)
   Genes: ADH3

14. formaldehyde dehydrogenase (r_0443), EC 1.1.1.-, 1.1.1.1, 1.1.1.284
   formaldehyde + glutathione + NAD -> H+ + NADH + S-formylglutathione  (cytoplasm)
   Genes: SFA1

15. 2-aminoadipate transaminase (r_0018), EC 2.6.1.39, 2.6.1.57, 2.6.1.7
   2-oxoadipic acid + L-glutamate <-> 2-oxoglutarate + L-2-aminoadipate  (cytoplasm)
   Genes: YER152C or ARO8 or BNA3

16. aspartate transaminase (r_0216), EC 2.6.1.1
   2-oxoglutarate + L-aspartate <-> L-glutamate + oxaloacetate  (cytoplasm)
   Genes: AAT2 or AAT1

17. histidinol-phosphate transaminase (r_0538), EC 2.6.1.9
   3-(imidazol-4-yl)-2-oxopropyl dihydrogen phosphate + L-glutamate -> 2-oxoglutarate + L-histidinol phosphate  (cytoplasm)
   Genes: HIS5

18. L-erythro-4-hydroxyglutamate:2-oxoglutarate aminotransferase (r_0681), EC 2.6.1.1
   2-oxoglutarate + erythro-4-hydroxy-L-glutamic acid -> 4-hydroxy-2-oxoglutarate + L-glutamate  (cytoplasm)
   Genes: AAT2

19. phenylalanine transaminase (r_0851), EC 2.6.1.39, 2.6.1.57
   2-oxoglutarate + L-phenylalanine <-> keto-phenylpyruvate + L-glutamate  (cytoplasm)
   Genes: ARO8

20. phenylalanine transaminase (r_2117), EC 2.6.1.57, 2.6.1.7
   L-phenylalanine + pyruvate <-> keto-phenylpyruvate + L-alanine  (cytoplasm)
   Genes: ARO9

21. tryptophan transaminase (r_2118), EC 2.6.1.57, 2.6.1.7
   keto-phenylpyruvate + L-tryptophan -> indole-3-pyruvate + L-phenylalanine  (cytoplasm)
   Genes: ARO9

22. tyrosine transaminase (r_2119), EC 2.6.1.57, 2.6.1.7
   3-(4-hydroxyphenyl)pyruvate + L-alanine <-> L-tyrosine + pyruvate  (cytoplasm)
   Genes: ARO9

23. tyrosine transaminase (r_1063), EC 2.6.1.39, 2.6.1.57
   3-(4-hydroxyphenyl)pyruvate + L-glutamate <-> 2-oxoglutarate + L-tyrosine  (cytoplasm)
   Genes: ARO8

24. tryptophan transaminase (r_1056), EC 2.6.1.39, 2.6.1.57
   2-oxoglutarate + L-tryptophan -> indole-3-pyruvate + L-glutamate  (cytoplasm)
   Genes: ARO8

25. alcohol dehydrogenase (ethanol to acetaldehyde) (r_0163), EC 1.1.1.1
   ethanol + NAD -> acetaldehyde + H+ + NADH  (cytoplasm)
   Genes: ADH2

26. alcohol dehydrogenase, (acetaldehyde to ethanol) (r_2115), EC 1.1.1.1
   acetaldehyde + H+ + NADH -> ethanol + NAD  (cytoplasm)
   Genes: ADH5 or ADH1

27. acetaldehyde dehydrogenase (r_2116), EC 1.2.1.3
   acetaldehyde + H2O + NAD -> acetate + H+ + NADH  (cytoplasm)
   Genes: HFD1 or ALD2 or ALD5 or ALD4

28. aspartate transaminase (r_0217), EC 2.6.1.1
   L-glutamate + oxaloacetate -> 2-oxoglutarate + L-aspartate  (mitochondrion)
   Genes: AAT1

29. L-erythro-4-hydroxyglutamate:2-oxoglutarate aminotransferase (r_0682), EC 2.6.1.1
   2-oxoglutarate + erythro-4-hydroxy-L-glutamic acid -> 4-hydroxy-2-oxoglutarate + L-glutamate  (mitochondrion)
   Genes: AAT1

30. aspartate transaminase (r_0218), EC 2.6.1.1
   2-oxoglutarate + L-aspartate <-> L-glutamate + oxaloacetate  (peroxisome)
   Genes: AAT2

31. tyrosine transaminase (r_1065), EC 2.6.1.1
   3-(4-hydroxyphenyl)pyruvate + L-glutamate -> 2-oxoglutarate + L-tyrosine  (peroxisome)
   Genes: AAT2

32. L-erythro-4-hydroxyglutamate:2-oxoglutarate aminotransferase (r_0683), EC 2.6.1.1
   2-oxoglutarate + erythro-4-hydroxy-L-glutamic acid -> 4-hydroxy-2-oxoglutarate + L-glutamate  (peroxisome)
   Genes: AAT2

Genes: YER152C, ARO8, BNA3, ADH2, ADH3, ADH5, SFA1, ADH1, HFD1, ALD2, AAT2, AAT1, HIS5, ALD5, ALD4, ARO9